L-arginine biosynthesis in Bifidobacterium tissieri

Class: Amino-acid biosynthesis. Proteins placed by automatic annotation (unreviewed entries).

Sub-pathway: N(2)-acetyl-L-ornithine from L-glutamate
Step 1 of 4: amino-acid N-acetyltransferase (EC 2.3.1.1); glutamate N-acetyltransferase (EC 2.3.1.35). Genes: argJ (BTIS_0634, A0A261FGY0)
  L-glutamate + acetyl-CoA = N-acetyl-L-glutamate + CoA + H(+) [RHEA:24292]
  N(2)-acetyl-L-ornithine + L-glutamate = N-acetyl-L-glutamate + L-ornithine [RHEA:15349]
Step 2 of 4: acetylglutamate kinase (EC 2.7.2.8). Genes: argB (BTIS_0633, A0A261FGJ5)
  N-acetyl-L-glutamate + ATP = N-acetyl-L-glutamyl 5-phosphate + ADP [RHEA:14629]
Step 3 of 4: N-acetyl-gamma-glutamyl-phosphate reductase (EC 1.2.1.38). Genes: argC (BTIS_0635, A0A261FHB7)
  N-acetyl-L-glutamate 5-semialdehyde + phosphate + NADP(+) = N-acetyl-L-glutamyl 5-phosphate + NADPH + H(+) [RHEA:21588]
Step 4 of 4: acetylornithine transaminase (EC 2.6.1.11). Genes: argD (BTIS_0632, A0A261FH24)
  N(2)-acetyl-L-ornithine + 2-oxoglutarate = N-acetyl-L-glutamate 5-semialdehyde + L-glutamate [RHEA:18049]

Sub-pathway: carbamoyl phosphate from bicarbonate
Step 1 of 1: carbamoyl-phosphate synthase (glutamine-hydrolyzing) (EC 6.3.5.5). Genes: carA (BTIS_0751, A0A261FGV7)
  hydrogencarbonate + L-glutamine + 2 ATP + H2O = carbamoyl phosphate + L-glutamate + 2 ADP + phosphate + 2 H(+) [RHEA:18633]
  L-glutamine + H2O = L-glutamate + NH4(+) [RHEA:15889]
Step 1 of 1: carbamoyl-phosphate synthase (glutamine-hydrolyzing) (EC 6.3.5.5); carbamoyl-phosphate synthase (ammonia) (EC 6.3.4.16). Genes: carB (BTIS_0750, A0A261FGS9)
  hydrogencarbonate + L-glutamine + 2 ATP + H2O = carbamoyl phosphate + L-glutamate + 2 ADP + phosphate + 2 H(+) [RHEA:18633]
  hydrogencarbonate + NH4(+) + 2 ATP = carbamoyl phosphate + 2 ADP + phosphate + 2 H(+) [RHEA:18029]

Sub-pathway: L-arginine from L-ornithine and carbamoyl phosphate
Step 2 of 3: argininosuccinate synthase (EC 6.3.4.5). Genes: argG (BTIS_0629, A0A261FGE6)
  L-citrulline + L-aspartate + ATP = 2-(N(omega)-L-arginino)succinate + AMP + diphosphate + H(+) [RHEA:10932]
Step 3 of 3: argininosuccinate lyase (EC 4.3.2.1). Genes: argH (BTIS_0628, A0A261FGJ7)
  2-(N(omega)-L-arginino)succinate = fumarate + L-arginine [RHEA:24020]

Not placed at a step:
Other members. Genes: argR (BTIS_0630, A0A261FGF7)
